Organism: Franzmannia pantelleriensis. Proteins placed by automatic annotation (unreviewed entries).

Member: ribonucleoside-diphosphate reductase (EC 1.17.4.1). Genes: SAMN05192555_110119 (A0A1G9R9F8), SAMN05192555_110120 (A0A1G9R9P2), SAMN05192555_11164 (A0A1G9RWJ9), SAMN05192555_11163 (A0A1G9RWM1)
  a 2'-deoxyribonucleoside 5'-diphosphate + [thioredoxin]-disulfide + H2O = a ribonucleoside 5'-diphosphate + [thioredoxin]-dithiol [RHEA:23252]

Pathway: DNA replication (genetic information processing) in Franzmannia pantelleriensis.
